ZNF137P: predicted functional interactions
Reactome functional interaction network. Organism: Homo sapiens.

ZNF137P has a predicted functional interaction (classifier score) with ZNF347 (0.89).